Mureine biosynthesis in Corallococcus coralloides DSM 2259

Genome GCF_000255295.1 (Myxococcota); 11 of 11 orthologous groups present.

- MurA, UDP-N-acetylglucosamine enolpyruvyl transferase (COG0766; EC 2.5.1.7): COCOR_RS12555 (WP_043321228.1, 423 aa)
- MurB, UDP-N-acetylmuramate dehydrogenase (COG0812; 1.3.1.98): COCOR_RS30450 (WP_014398881.1, 310 aa)
- MurC, UDP-N-acetylmuramate-alanine ligase (COG0773; EC 6.3.2.8): COCOR_RS09650 (WP_014394781.1, 489 aa), COCOR_RS30455 (WP_014398882.1, 474 aa)
- MurD, UDP-N-acetylmuramoylalanine-D-glutamate ligase (COG0771; EC 6.3.2.9): COCOR_RS30470 (WP_014398885.1, 456 aa)
- MurE, UDP-N-acetylmuramyl tripeptide synthase (COG0769; EC 6.3.2.13): COCOR_RS30485 (WP_014398888.1, 512 aa)
- MurF, UDP-N-acetylmuramyl pentapeptide synthase (COG0770; EC 6.3.2.10): COCOR_RS30480 (WP_014398887.1, 466 aa)
- Rfe, UDP-N-acetylmuramyl pentapeptide phosphotransferase/UDP-N-acetylglucosamine-1-phosphate transferase (COG0472; EC 2.7.8.13): COCOR_RS04935 (WP_014393836.1, 495 aa), COCOR_RS30475 (WP_014398886.1, 392 aa)
- MurG, UDP-N-acetylglucosamine:LPS N-acetylglucosamine transferase (COG0707; EC 2.4.1.227): COCOR_RS30460 (WP_014398883.1, 383 aa)
- MurI, Glutamate racemase (COG0796; EC 5.1.1.3): COCOR_RS31200 (WP_014399032.1, 272 aa)
- DdlA, D-alanine-D-alanine ligase (COG1181; EC 6.3.2.4): COCOR_RS19275 (WP_014396664.1, 727 aa), COCOR_RS25875 (WP_014397975.1, 345 aa), COCOR_RS30445 (WP_014398880.1, 318 aa), COCOR_RS31150 (WP_014399022.1, 325 aa), COCOR_RS32465 (WP_014399285.1, 366 aa)
- Alr, Alanine racemase (COG0787; EC 5.1.1.1): COCOR_RS01245 (WP_014393098.1, 405 aa)
